fatty acid beta-oxidation V (unsaturated, odd number, di-isomerase-dependent)

Organism: Nelumbo nucifera
Source: SacredlotusCyc enzyme list, placed on PMN pathways by enzyme name (computationally predicted pathway/genome database)

Reaction steps:
1. a (5Z)-alkan-5-enoyl-CoA + dioxygen => a (2E,5Z)-alka-2,5-dienoyl-CoA + hydrogen peroxide (EC 1.3.3.6; RXN-12518)
   enzyme: fatty-acyl coenzyme A oxidase, encoded by LOC104598456
2. a (2E,5Z)-alka-2,5-dienoyl-CoA <=> a (3E,5Z)-alka-3,5-dienoyl-CoA (EC 5.3.3.8; RXN-12519)
   no enzyme is linked to this step in the database
3. a (3E,5Z)-alka-3,5-dienoyl-CoA => a (2E,4E)-2,4-dienoyl-CoA (EC 5.3.3.21; RXN-12520)
   enzyme: Delta3,5-Delta2,4-dienoyl-CoA isomerase, encoded by LOC104601029, LOC104588190, LOC104593912
4. a (2E,4E)-2,4-dienoyl-CoA + NADPH => a (3E)-3-enoyl-CoA + NADP+ (EC 1.3.1.34; RXN-12521)
   no enzyme is linked to this step in the database
5. a (3E)-3-enoyl-CoA <=> a (2E)-2-enoyl-CoA (EC 5.3.3.8; RXN-7836)
   enzyme: enoyl-CoA isomerase, encoded by LOC104609750, LOC104609752, LOC104598910, LOC104612316, LOC104593689, LOC104602814, LOC104595160

Genes (11): LOC104598456, LOC104601029, LOC104588190, LOC104593912, LOC104609750, LOC104609752, LOC104598910, LOC104612316, LOC104593689, LOC104602814, LOC104595160

Identifier: PWY-6837
Pathway class: Fatty Acid Degradation
Linked pathways: a (2E)-2-enoyl-CoA -> fatty acid β-oxidation (peroxisome); a (5Z)-alkan-5-enoyl-CoA -> fatty acid β-oxidation (peroxisome)
Evidence in the reference record: computational

Summary (from the reference record of this pathway):
This is an alternative degradation route of fatty acids with cis-double bonds on odd-number carbons, for example, oleate, that was proposed after the identification of a delta3,5-delta2,4-dienoyl-CoA isomerase from yeast [PMID 10455114]. The physiological role of the yeast DCI1 however remains unclear since yeast mutants with a deletion in DCI1 showed no deficiency in utilization of oleate [PMID 10455114]. Later, this pathway was thought to be present in Arabidopsis based on the identification of the Arabidopsis DCI1 [PMID 16040662, 17434787]. No genetics data are available for the Arabidopsis DCI1 thus its physiological role in fatty acid degradation is still unclear. In this pathway, unsaturated fatty acids with cis-double bonds on odd-number carbons (i.e. a double bond on the 9th position in the case of oleate) are converted to cis-5-enoyl-CoA after two rounds of core beta oxidation cycle. Instead of continuing for another round of core beta-oxidation cycle which would yield cis-3-enoyl-CoA to enter fatty acid β-oxidation III (unsaturated, odd number), cis-5-enoyl-CoA once being oxidized to trans-2,cis-5-dienoyl-CoA exits the core beta oxidation. It is converted to trans-3,cis-5-dienoyl-CoA by delta3,delta2-enoyl-CoA isomerase. Trans-3,cis-5-dienoyl-CoA is then converted by the di-isomerase delta3,5-delta2,4-dienoyl-CoA isomerase to trans-2,trans-4-dienoyl-CoA. The latter is further converted to trans-3-enoyl-CoA by 2,4-dienoyl-CoA reductase. Finally, trans-3-enoyl-CoA is converted to trans-2-enoyl-CoA to reenter core beta oxidation for complete degradation.
